reactive oxygen species degradation

Organism: Theobroma cacao
Source: CocoaCyc enzyme list, placed on PMN pathways by enzyme name (computationally predicted pathway/genome database)

Identifier: DETOX1-PWY-1
Synonyms: removal of superoxide radicals
Pathway class: Reactive Oxygen Species Degradation
Sub-pathways: superoxide radicals degradation
Evidence in the reference record: computational

Reactions in order:
[superoxide radicals degradation]
1. 2 superoxide + 2 H+ => hydrogen peroxide + dioxygen (EC 1.15.1.1; SUPEROX-DISMUT-RXN; location: periplasm (sensu Gram-negative Bacteria), cytosol)
   enzyme: superoxide dismutase, encoded by Thecc.02G155500, Thecc.10G182900, Thecc.03G144100, Thecc.05G248700, Thecc.05G252300, Thecc.09G232400, Thecc.09G298500, Thecc.09G363000
2. 2 hydrogen peroxide => 2 H2O + dioxygen (EC 1.11.1.6, 1.11.1.21; CATAL-RXN; location: periplasm (sensu Gram-negative Bacteria), cytosol)
   enzyme: catalase, encoded by Thecc.08G060100, Thecc.01G006500, Thecc.04G050000, Thecc.02G271400
3. hydrogen peroxide + Fe2+ => hydroxyl radical + OH- + Fe3+ (RXN-12540; spontaneous)
   follows step 1
4. 2 glutathione + hydrogen peroxide => glutathione disulfide + 2 H2O (EC 1.11.1.9; GLUTATHIONE-PEROXIDASE-RXN)
   enzyme: glutathione peroxidase, encoded by Thecc.01G167900, Thecc.01G283100, Thecc.08G133700, Thecc.01G168000, Thecc.05G003400, Thecc.03G277500, Thecc.03G277400, Thecc.09G014700
   follows step 1

Genes (20): Thecc.02G155500, Thecc.10G182900, Thecc.03G144100, Thecc.05G248700, Thecc.05G252300, Thecc.09G232400, Thecc.09G298500, Thecc.09G363000, Thecc.08G060100, Thecc.01G006500, Thecc.04G050000, Thecc.02G271400, Thecc.01G167900, Thecc.01G283100, Thecc.08G133700, Thecc.01G168000, Thecc.05G003400, Thecc.03G277500, Thecc.03G277400, Thecc.09G014700
